Glycine cleavage in Zhouia spongiae HN-Y44

Genome GCF_022760175.1 (Bacteroidota); 5 of 5 orthologous groups present.

- GcvP1, Glycine cleavage system protein P (pyridoxal-binding), N-terminal domain (COG0403; EC 1.4.4.2): MQE36_RS08555 (WP_242938738.1, 947 aa)
- GcvP2, Glycine cleavage system protein P (pyridoxal-binding), C-terminal domain (COG1003; EC 1.4.4.2): MQE36_RS08555 (WP_242938738.1, 947 aa)
- GcvT, Glycine cleavage system protein T (aminomethyltransferase) (COG0404; EC 2.1.2.10): MQE36_RS16400 (WP_242937052.1, 361 aa)
- GcvH, Glycine cleavage system protein H (lipoate-binding) (COG0509): MQE36_RS02675 (WP_242937659.1, 126 aa)
- Lpd, Dihydrolipoyl dehydrogenase (COG1249; EC 1.8.1.4): MQE36_RS15490 (WP_242936876.1, 468 aa), MQE36_RS16625 (WP_242937095.1, 462 aa)
